Pathway: Glycerolipid metabolism - Halobacillus naozhouensis
KEGG pathway hnz00561
Organism: Halobacillus naozhouensis (Prokaryotes > Bacteria > Bacilli > Halobacillus)
Projected from a reference pathway through KEGG orthologs, so not all of it need apply to this organism.
Class: Metabolism > Lipid metabolism

[Reactions]
* 1-Acyl-sn-glycerol 3-phosphate => Phosphatidate. Phosphatidate + CoA <=> 1-Acyl-sn-glycerol 3-phosphate + Acyl-CoA (R02241, EC 2.3.1.51). Catalysed by 1-acyl-sn-glycerol-3-phosphate acyltransferase: P9989_11930.
* UDP-glucose => UDP-6-sulfoquinovose. UDP-glucose + Sulfite <=> UDP-6-sulfoquinovose + H2O (R05775, EC 3.13.1.1). Catalysed by UDP-sulfoquinovose synthase: P9989_11255.
* Glycerol => sn-Glycerol 3-phosphate. ATP + Glycerol <=> ADP + sn-Glycerol 3-phosphate (R00847, EC 2.7.1.30). Catalysed by glycerol kinase: glpK (P9989_15125), glpK (P9989_15375).
* Acyl phosphate + sn-Glycerol 3-phosphate => 1-Acyl-sn-glycerol 3-phosphate. Acyl phosphate + sn-Glycerol 3-phosphate <=> 1-Acyl-sn-glycerol 3-phosphate + Orthophosphate (R12241, EC 2.3.1.275). Catalysed by acyl phosphate:glycerol-3-phosphate acyltransferase: plsY (P9989_11170).
* 1,2-Diacyl-sn-glycerol => Phosphatidate. ATP + 1,2-Diacyl-sn-glycerol <=> ADP + Phosphatidate (R02240, EC 2.7.1.107). Catalysed by diacylglycerol kinase (ATP): P9989_03100.
* Diglucosyldiacylglycerol => Glycerophosphoglycoglycerolipid. Phosphatidylglycerol + Diglucosyldiacylglycerol <=> 1,2-Diacyl-sn-glycerol + Glycerophosphoglycoglycerolipid (R05081, EC 2.7.8.20). Catalysed by lipoteichoic acid synthase: P9989_09065, P9989_12660, P9989_20560.
* Digalactosyl-diacylglycerol => 1,2-Diacyl-3-beta-D-galactosyl-sn-glycerol. Digalactosyl-diacylglycerol + H2O <=> 1,2-Diacyl-3-beta-D-galactosyl-sn-glycerol + D-Galactose (R04470, EC 3.2.1.22). Catalysed by alpha-galactosidase: P9989_16155.
* alpha-Kojibiosyldiacylglycerol => Glycerophosphoglycoglycerolipid. Phosphatidylglycerol + alpha-Kojibiosyldiacylglycerol <=> 1,2-Diacyl-sn-glycerol + Glycerophosphoglycoglycerolipid (R10849, EC 2.7.8.20). Catalysed by lipoteichoic acid synthase: P9989_09065, P9989_12660, P9989_20560.
* Glycerol <=> Glycerone. Glycerol + NAD+ <=> Glycerone + NADH + H+ (R01034, EC 1.1.1.6). Catalysed by glycerol dehydrogenase: P9989_17840.
* Glycerone => Glycerone phosphate. Phosphoenolpyruvate + Glycerone <=> Pyruvate + Glycerone phosphate (R01012, EC 2.7.1.121). Catalysed by phosphoenolpyruvate---glycerone phosphotransferase subunit DhaK: P9989_17820; phosphoenolpyruvate---glycerone phosphotransferase subunit DhaL: dhaL (P9989_17815).
* D-Glyceraldehyde <=> D-Glycerate. D-Glyceraldehyde + NAD+ + H2O <=> D-Glycerate + NADH + H+ (R01752, EC 1.2.1.3). Catalysed by aldehyde dehydrogenase (NAD+): P9989_04310, P9989_17995, P9989_18985, P9989_20790.
* D-Glycerate => 2-Phospho-D-glycerate. D-Glycerate + ATP <=> 2-Phospho-D-glycerate + ADP (R08572, EC 2.7.1.165). Catalysed by glycerate 2-kinase: P9989_17900.
* Acyl-[acyl-carrier protein] => Acyl phosphate. Acyl-[acyl-carrier protein] + Orthophosphate <=> Acyl phosphate + Acyl-carrier protein (R12240, EC 2.3.1.274). Catalysed by phosphate acyltransferase: plsX (P9989_10230).
